MapMan bin: Cytoskeleton organisation > nuclear dynamics > nuclear movement > SUN-WIP cytoskeleton-nucleoskeleton-linker complex
Species: Physcomitrium patens
Database: MapMan bin assignment (MapMan store resource 542)
Identifier: 20.4.2.1
Parent bin: Cytoskeleton organisation > nuclear dynamics > nuclear movement
Child terms with annotated genes: Cytoskeleton organisation > nuclear dynamics > nuclear movement > SUN-WIP cytoskeleton-nucleoskeleton-linker complex > inner nuclear envelope component Cter-SUN (2)

Cytoskeleton organisation > nuclear dynamics > nuclear movement > SUN-WIP cytoskeleton-nucleoskeleton-linker complex > inner nuclear envelope component Cter-SUN (2):
- pp3c7_4170v3.1
- pp3c11_22530v3.1
